# Glycosphingolipid biosynthesis - ganglio series - Theobroma cacao (cacao)
KEGG pathway tcc00604
Organism: Theobroma cacao (cacao) (Eukaryotes > Plants > Eudicots > Mallow family)
The steps and any description are KEGG's general ones. This genome's genes are matched to them by orthology.
Class: Metabolism > Glycan biosynthesis and metabolism

[Reactions]
GM1 => GM2. GM1 + H2O <=> GM2 + D-Galactose (R06010, EC 3.2.1.23). Catalysed by beta-galactosidase: BGAL17 (18596143).
GM2 => GM3. GM2 + H2O <=> GM3 + N-Acetyl-D-galactosamine (R06004, EC 3.2.1.52). Catalysed by hexosaminidase: HEXO1 (18586241), HEXO3 (18598700), HEXO2 (18599893).

[Compounds on the reference map, across all species]
Lactosylceramide; GM3; GM2; GM1; GD1a; GT1a; GD3; GD2; GD1b; GT1b; GQ1b; GT3; GT2; GT1c; GQ1c; GP1c; GA2; Asialo-GM1; GM1b; GD1c; GD1a; GT1aalpha; GQ1balpha; GM2alpha; GM1alpha; GD1beta; Fucosyl-GM1; N-Acetylgalactosaminyl GM1b; N-Acetylgalactosaminyl GD1a; 9-O-Acetylated GD3; 9-O-Acetylated GT3

[Related pathways]
Sphingolipid metabolism
